Valine, leucine, and isoleucine metabolism in Halorhodospira halophila SL1
Subsystem of EMBL GEMs Halorhodospira halophila SL1, a genome-scale metabolic model of Halorhodospira halophila SL1. It holds 15 reactions and 11 genes.
The model file names no subsystems; reactions are grouped by the subsystem or pathway that their identifiers have in BiGG, VMH, KEGG or MetaCyc, so a group may be only a fragment of its pathway.

1. Acetolactate synthase, EC 2.2.1.6
   H+ + 2 Pyruvate -> (S)-2-Acetolactate + CO2  (cytosol)
   Genes: WP_011812889.1 and WP_011814380.1

2. Ketol-acid reductoisomerase (2,3-dihydroxy-3-methylbutanoate), EC 1.1.1.86
   (R)-2,3-Dihydroxy-3-methylbutanoate + Nicotinamide adenine dinucleotide phosphate <-> (S)-2-Acetolactate + H+ + Nicotinamide adenine dinucleotide phosphate - reduced  (cytosol)
   Genes: WP_011813498.1

3. Dihydroxy-acid dehydratase (2,3-dihydroxy-3-methylbutanoate), EC 4.2.1.9
   (R)-2,3-Dihydroxy-3-methylbutanoate -> 3-Methyl-2-oxobutanoate + H2O  (cytosol)
   Genes: WP_011812996.1 or WP_011814064.1

4. 2-isopropylmalate synthase, EC 2.3.3.13
   3-Methyl-2-oxobutanoate + Acetyl-CoA + H2O -> 3-Carboxy-3-hydroxy-4-methylpentanoate + Coenzyme A + H+  (cytosol)
   Genes: WP_011813495.1

5. 2-isopropylmalate hydratase, EC 4.2.1.33
   2-Isopropylmaleate + H2O <-> 3-Carboxy-3-hydroxy-4-methylpentanoate  (cytosol)
   Genes: WP_011814598.1 and WP_041595146.1

6. Valine transaminase, EC 2.6.1.6
   2-Oxoglutarate + L-Valine <-> 3-Methyl-2-oxobutanoate + L-Glutamate  (cytosol)
   Genes: WP_011815134.1

7. Isoleucine transaminase, EC 2.6.1.42
   2-Oxoglutarate + L-Isoleucine <-> (S)-3-Methyl-2-oxopentanoate + L-Glutamate  (cytosol)
   Genes: WP_011815134.1

8. Leucine transaminase (irreversible), EC 2.6.1.67
   4-Methyl-2-oxopentanoate + L-Glutamate -> 2-Oxoglutarate + L-Leucine  (cytosol)
   Genes: WP_011815134.1

9. 3-isopropylmalate dehydrogenase, EC 1.1.1.85
   3-Carboxy-2-hydroxy-4-methylpentanoate + Nicotinamide adenine dinucleotide -> 3-Carboxy-4-methyl-2-oxopentanoate + H+ + Nicotinamide adenine dinucleotide - reduced  (cytosol)
   Genes: WP_011814596.1

10. 2-Oxo-4-methyl-3-carboxypentanoate decarboxylation, EC 1.1.1.85
   3-Carboxy-4-methyl-2-oxopentanoate + H+ -> 4-Methyl-2-oxopentanoate + CO2  (cytosol)
   Genes: none (spontaneous)

11. 3-isopropylmalate dehydratase, EC 4.2.1.33
   3-Carboxy-2-hydroxy-4-methylpentanoate <-> 2-Isopropylmaleate + H2O  (cytosol)
   Genes: WP_011814598.1 and WP_041595146.1

12. L-threonine deaminase, EC 4.3.1.19
   L-Threonine -> 2-Oxobutanoate + Ammonium  (cytosol)
   Genes: WP_011813975.1

13. 2-aceto-2-hydroxybutanoate synthase, EC 2.2.1.6
   2-Oxobutanoate + H+ + Pyruvate -> (S)-2-Aceto-2-hydroxybutanoate + CO2  (cytosol)
   Genes: WP_011812889.1 and WP_011814380.1

14. Ketol-acid reductoisomerase (2-Acetolactate), EC 1.1.1.86
   (S)-2-Aceto-2-hydroxybutanoate + H+ + Nicotinamide adenine dinucleotide phosphate - reduced <-> (R)-2,3-Dihydroxy-3-methylpentanoate + Nicotinamide adenine dinucleotide phosphate  (cytosol)
   Genes: WP_011813498.1

15. Dihydroxy-acid dehydratase (2,3-dihydroxy-3-methylpentanoate), EC 4.2.1.9
   (R)-2,3-Dihydroxy-3-methylpentanoate -> (S)-3-Methyl-2-oxopentanoate + H2O  (cytosol)
   Genes: WP_011812996.1 or WP_011814064.1